# Pyrimidine metabolism - Bos indicus (zebu cattle)
KEGG pathway biu00240
Organism: Bos indicus (zebu cattle) (Eukaryotes > Animals > Mammals > Artiodactyla)
Derived from the reference map by orthology, which does not show that the pathway is active here.
Class: Metabolism > Nucleotide metabolism

[Pyrimidine degradation, uracil => beta-alanine, thymine => 3-aminoisobutanoate (module M00046, complete in this genome)]
Step 1: Uracil <=> 5,6-Dihydrouracil. 5,6-Dihydrouracil + NADP+ <=> Uracil + NADPH + H+ (R00978, EC 1.3.1.2). Catalysed by dihydropyrimidine dehydrogenase (NADP+): DPYD (109556033).
Step 2: 5,6-Dihydrouracil <=> 3-Ureidopropionate. 5,6-Dihydrouracil + H2O <=> 3-Ureidopropionate (R02269, EC 3.5.2.2). Catalysed by dihydropyrimidinase: DPYS (109568575).
Step 3: 3-Ureidopropionate => beta-Alanine. 3-Ureidopropionate + H2O <=> beta-Alanine + CO2 + Ammonia (R00905, EC 3.5.1.6). Catalysed by beta-ureidopropionase: UPB1 (109571255).
Step 4: New starting compound: Thymine <=> (R)-5,6-Dihydrothymine. (R)-5,6-Dihydrothymine + NADP+ <=> Thymine + NADPH + H+ (R01415, EC 1.3.1.2). Catalysed by dihydropyrimidine dehydrogenase (NADP+): DPYD.
Step 5: (R)-5,6-Dihydrothymine <=> (R)-3-Ureidoisobutyrate. (R)-5,6-Dihydrothymine + H2O <=> (R)-3-Ureidoisobutyrate (R03055, EC 3.5.2.2). Catalysed by dihydropyrimidinase: DPYS.
Step 6: (R)-3-Ureidoisobutyrate => (R)-3-Amino-2-methylpropanoate. (R)-3-Ureidoisobutyrate + H2O <=> (R)-3-Amino-2-methylpropanoate + CO2 + Ammonia (R04666, EC 3.5.1.6). Catalysed by beta-ureidopropionase: UPB1.

[Pyrimidine deoxyribonucleotide biosynthesis, UDP => dTTP (module M00938, complete in this genome)]
Step 1: UDP => dUDP. dUDP + Thioredoxin disulfide + H2O <=> Thioredoxin + UDP (R02018, EC 1.17.4.1). Catalysed by ribonucleoside-diphosphate reductase subunit M1: RRM1 (109569745); ribonucleoside-diphosphate reductase subunit M2: RRM2 (109566395), RRM2B (109568552).
Step 2: dUDP <=> dUTP. ATP + dUDP <=> ADP + dUTP (R02331, EC 2.7.4.6). Catalysed by nucleoside-diphosphate kinase: NME7 (109570323), NME2 (109574135), 109574136, NME6 (109576431), NME3 (109578235), NME4 (109578516); adenylate/nucleoside-diphosphate kinase: AK9 (109563833).
Step 3: dUTP => dUMP. dUTP + H2O <=> dUMP + Diphosphate (R02100, EC 3.6.1.23). Catalysed by dUTP diphosphatase: DUT (109565152).
Step 4: dUMP => dTMP. dUMP + 5,10-Methylenetetrahydrofolate <=> Dihydrofolate + dTMP (R02101, EC 2.1.1.45). Catalysed by thymidylate synthase: TYMS (109577885).
Step 5: dTMP => dTDP. ATP + dTMP <=> ADP + dTDP (R02094, EC 2.7.4.9). Catalysed by dTMP kinase: DTYMK (109556609).
Step 6: dTDP <=> dTTP. ATP + dTDP <=> ADP + dTTP (R02093, EC 2.7.4.6). Catalysed by nucleoside-diphosphate kinase: NME7, NME2, 109574136, NME6, NME3, NME4; adenylate/nucleoside-diphosphate kinase: AK9.

[Pyrimidine ribonucleotide biosynthesis, UMP => UDP/UTP,CDP/CTP (module M00052, complete in this genome)]
Step 1: UMP <=> UDP. ATP + UMP <=> ADP + UDP (R00158, EC 2.7.4.14). Catalysed by UMP-CMP kinase: CMPK1 (109556321); UMP-CMP kinase 2, mitochondrial: CMPK2 (109565611).
Step 2: UDP <=> UTP. ATP + UDP <=> ADP + UTP (R00156, EC 2.7.4.6). Catalysed by nucleoside-diphosphate kinase: NME7, NME2, 109574136, NME6, NME3, NME4; adenylate/nucleoside-diphosphate kinase: AK9.
Step 3: UTP => CTP. ATP + UTP + Ammonia <=> ADP + Orthophosphate + CTP (R00571, EC 6.3.4.2). Catalysed by CTP synthase: CTPS1 (109556437). Alternatively: ATP + UTP + L-Glutamine + H2O <=> ADP + Orthophosphate + CTP + L-Glutamate (R00573, EC 6.3.4.2). Catalysed by CTP synthase: CTPS1.
Step 4: CTP <=> CDP. ATP + CDP <=> ADP + CTP (R00570, EC 2.7.4.6). Catalysed by nucleoside-diphosphate kinase: NME7, NME2, 109574136, NME6, NME3, NME4; adenylate/nucleoside-diphosphate kinase: AK9.

[Deoxyribonucleotide biosynthesis, ADP/GDP/CDP/UDP => dATP/dGTP/dCTP/dUTP (module M00053, complete in this genome)]
Step 1: ADP => dADP. dADP + Thioredoxin disulfide + H2O <=> Thioredoxin + ADP (R02017, EC 1.17.4.1). Catalysed by ribonucleoside-diphosphate reductase subunit M1: RRM1; ribonucleoside-diphosphate reductase subunit M2: RRM2, RRM2B.
Step 2: dADP => dATP. ATP + dADP <=> ADP + dATP (R01137, EC 2.7.4.6). Catalysed by nucleoside-diphosphate kinase: NME7, NME2, 109574136, NME6, NME3, NME4; adenylate/nucleoside-diphosphate kinase: AK9.
Step 3: New starting compound: GDP => dGDP. dGDP + Thioredoxin disulfide + H2O <=> GDP + Thioredoxin (R02019, EC 1.17.4.1). Catalysed by ribonucleoside-diphosphate reductase subunit M1: RRM1; ribonucleoside-diphosphate reductase subunit M2: RRM2, RRM2B.
Step 4: dGDP => dGTP. ATP + dGDP <=> ADP + dGTP (R01857, EC 2.7.4.6). Catalysed by nucleoside-diphosphate kinase: NME7, NME2, 109574136, NME6, NME3, NME4; adenylate/nucleoside-diphosphate kinase: AK9.
Step 5: New starting compound: CDP => dCDP. dCDP + Thioredoxin disulfide + H2O <=> Thioredoxin + CDP (R02024, EC 1.17.4.1). Catalysed by ribonucleoside-diphosphate reductase subunit M1: RRM1; ribonucleoside-diphosphate reductase subunit M2: RRM2, RRM2B.
Step 6: dCDP <=> dCTP. ATP + dCDP <=> ADP + dCTP (R02326, EC 2.7.4.6). Catalysed by nucleoside-diphosphate kinase: NME7, NME2, 109574136, NME6, NME3, NME4; adenylate/nucleoside-diphosphate kinase: AK9.
Step 7: New starting compound: UDP => dUDP. Reaction R02018 (RRM1, RRM2, RRM2B), as in step 1 of module M00938.
Step 8: dUDP <=> dUTP. Reaction R02331 (NME7, NME2, 109574136, NME6, NME3, NME4, AK9), as in step 2 of module M00938.

[De novo pyrimidine biosynthesis, glutamine (+ PRPP) => UMP (module M00051, partly present)]
Step 1: L-Glutamine => Carbamoyl phosphate. 2 ATP + L-Glutamine + HCO3- + H2O <=> 2 ADP + Orthophosphate + L-Glutamate + Carbamoyl phosphate (R00575, EC 6.3.5.5). Catalysed by carbamoyl-phosphate synthase / aspartate carbamoyltransferase / dihydroorotase: CAD (109566291).
Step 2: Carbamoyl phosphate => N-Carbamoyl-L-aspartate. Carbamoyl phosphate + L-Aspartate <=> Orthophosphate + N-Carbamoyl-L-aspartate (R01397, EC 2.1.3.2). Catalysed by carbamoyl-phosphate synthase / aspartate carbamoyltransferase / dihydroorotase: CAD.
Step 3: N-Carbamoyl-L-aspartate <=> (S)-Dihydroorotate. (S)-Dihydroorotate + H2O <=> N-Carbamoyl-L-aspartate (R01993, EC 3.5.2.3). Catalysed by carbamoyl-phosphate synthase / aspartate carbamoyltransferase / dihydroorotase: CAD.
Step 4: (S)-Dihydroorotate <=> Orotate. (S)-Dihydroorotate + Quinone <=> Orotate + Hydroquinone (R01868, EC 1.3.5.2). Catalysed by dihydroorotate dehydrogenase: DHODH (109572875).
Step 5: Orotate + 5-Phospho-alpha-D-ribose 1-diphosphate <=> Orotidine 5'-phosphate. Orotidine 5'-phosphate + Diphosphate <=> Orotate + 5-Phospho-alpha-D-ribose 1-diphosphate (R01870, EC 2.4.2.10). Catalysed by uridine monophosphate synthetase: UMPS (109555944).
Step 6: Orotidine 5'-phosphate => UMP. Orotidine 5'-phosphate <=> UMP + CO2 (R00965, EC 4.1.1.23). Catalysed by uridine monophosphate synthetase: UMPS.

[Further reactions]
UMP => Uridine. UMP + H2O <=> Uridine + Orthophosphate (R00963, EC 3.1.3.5). Catalysed by 5'-nucleotidase: NT5C1A (109556462), NT5DC4 (109565557), NT5C1B (109566361), NT5M (109573689), NT5C2 (109579075); 5'-nucleotidase: NT5E (109563929).
Uridine => UMP. ATP + Uridine <=> ADP + UMP (R00964, EC 2.7.1.48). Catalysed by uridine kinase: UCK1 (109566560), UCKL1 (109567234), UCK2 (109577787).
Uridine => UMP. UTP + Uridine <=> UDP + UMP (R00967). Catalysed by uridine kinase: UCK1, UCKL1, UCK2.
Uridine => UMP. GTP + Uridine <=> GDP + UMP (R00968, EC 2.7.1.48). Catalysed by uridine kinase: UCK1, UCKL1, UCK2.
Uridine => UMP. ITP + Uridine <=> IDP + UMP (R00970). Catalysed by uridine kinase: UCK1, UCKL1, UCK2.
Uridine <=> Uracil. Uridine + Orthophosphate <=> Uracil + alpha-D-Ribose 1-phosphate (R01876, EC 2.4.2.3). Catalysed by uridine phosphorylase: UPP1 (109558190), UPP2 (109567459).
Uridine => UMP. dGTP + Uridine <=> dGDP + UMP (R01880). Catalysed by uridine kinase: UCK1, UCKL1, UCK2.
Uridine => UMP. dTTP + Uridine <=> dTDP + UMP (R02097). Catalysed by uridine kinase: UCK1, UCKL1, UCK2.
Uridine => UMP. dCTP + Uridine <=> dCDP + UMP (R02327). Catalysed by uridine kinase: UCK1, UCKL1, UCK2.
Uridine => UMP. dUTP + Uridine <=> dUDP + UMP (R02332). Catalysed by uridine kinase: UCK1, UCKL1, UCK2.
UDP => UMP. UDP + H2O <=> UMP + Orthophosphate (R00155, EC 3.6.1.5, 3.6.1.6). Catalysed by apyrase: ENTPD1 (109553131), ENTPD3 (109576488); ectonucleoside triphosphate diphosphohydrolase 5/6: ENTPD5 (109565341), ENTPD6 (109568065); soluble calcium-activated nucleotidase 1: CANT1 (109574131); ectonucleoside triphosphate diphosphohydrolase 4: ENTPD4 (109563130).
dUMP => dUDP. ATP + dUMP <=> ADP + dUDP (R02098, EC 2.7.4.9). Catalysed by dTMP kinase: DTYMK.
dUMP => Deoxyuridine. dUMP + H2O <=> Deoxyuridine + Orthophosphate (R02102, EC 3.1.3.5, 3.1.3.89). Catalysed by 5'-nucleotidase: NT5C1A, NT5DC4, NT5C1B, NT5M, NT5C2; 5'-deoxynucleotidase: HDDC2 (109563756); 5'-nucleotidase: NT5E.
Deoxyuridine => dUMP. ATP + Deoxyuridine <=> ADP + dUMP (R02099, EC 2.7.1.21). Catalysed by thymidine kinase: TK2 (109572605), TK1 (109573963).
Deoxyuridine <=> Uracil. Deoxyuridine + Orthophosphate <=> Uracil + 2-Deoxy-D-ribose 1-phosphate (R02484, EC 2.4.2.3). Catalysed by uridine phosphorylase: UPP1, UPP2.
dTMP => Thymidine. dTMP + H2O <=> Thymidine + Orthophosphate (R01569, EC 3.1.3.5, 3.1.3.89). Catalysed by 5'-nucleotidase: NT5C1A, NT5DC4, NT5C1B, NT5M, NT5C2; 5'-deoxynucleotidase: HDDC2; 5'-nucleotidase: NT5E.
Thymidine => dTMP. ATP + Thymidine <=> ADP + dTMP (R01567, EC 2.7.1.21). Catalysed by thymidine kinase: TK2, TK1.
dTDP => dTMP. dTDP + H2O <=> dTMP + Orthophosphate (R02092, EC 3.6.1.5). Catalysed by apyrase: ENTPD1, ENTPD3.
dTTP => dTDP. dTTP + H2O <=> dTDP + Orthophosphate (R02095, EC 3.6.1.5). Catalysed by apyrase: ENTPD1, ENTPD3.
dTTP => dTMP. dTTP + H2O <=> dTMP + Diphosphate (R11323, EC 3.6.1.9). Catalysed by ectonucleotide pyrophosphatase/phosphodiesterase family member 1/3: ENPP1 (109563537), ENPP3 (109563949).
UTP => UDP. UTP + H2O <=> UDP + Orthophosphate (R00159, EC 3.6.1.5). Catalysed by apyrase: ENTPD1, ENTPD3.
UTP => UMP. UTP + H2O <=> UMP + Diphosphate (R00662, EC 3.6.1.9). Catalysed by ectonucleotide pyrophosphatase/phosphodiesterase family member 1/3: ENPP1, ENPP3.
CTP => CMP. CTP + H2O <=> CMP + Diphosphate (R00515, EC 3.6.1.9). Catalysed by ectonucleotide pyrophosphatase/phosphodiesterase family member 1/3: ENPP1, ENPP3.
Cytidine => CMP. ATP + Cytidine <=> ADP + CMP (R00513, EC 2.7.1.48). Catalysed by uridine kinase: UCK1, UCKL1, UCK2.
CMP => Cytidine. CMP + H2O <=> Cytidine + Orthophosphate (R00511, EC 3.1.3.5, 3.1.3.91). Catalysed by 5'-nucleotidase: NT5C1A, NT5DC4, NT5C1B, NT5M, NT5C2; 5'-nucleotidase: NT5E; 7-methylguanosine nucleotidase: NT5C3A (109557460), NT5C3B (109573638).
Cytidine => CMP. UTP + Cytidine <=> UDP + CMP (R00516). Catalysed by uridine kinase: UCK1, UCKL1, UCK2.
CMP <=> CDP. ATP + CMP <=> ADP + CDP (R00512, EC 2.7.4.14). Catalysed by UMP-CMP kinase: CMPK1; UMP-CMP kinase 2, mitochondrial: CMPK2.
CDP => CMP. CDP + H2O <=> CMP + Orthophosphate (R00514, EC 3.6.1.5). Catalysed by apyrase: ENTPD1, ENTPD3.
dCTP => dCMP. dCTP + H2O <=> dCMP + Diphosphate (R01668, EC 3.6.1.12). Catalysed by dCTP diphosphatase: DCTPP1 (109578812).
dCMP => dUMP. dCMP + H2O <=> dUMP + Ammonia (R01663, EC 3.5.4.12). Catalysed by dCMP deaminase: DCTD (109553554).
dCMP => Deoxycytidine. dCMP + H2O <=> Deoxycytidine + Orthophosphate (R01664, EC 3.1.3.5, 3.1.3.89). Catalysed by 5'-nucleotidase: NT5C1A, NT5DC4, NT5C1B, NT5M, NT5C2; 5'-deoxynucleotidase: HDDC2; 5'-nucleotidase: NT5E.
Deoxycytidine => dCMP. ATP + Deoxycytidine <=> ADP + dCMP (R01666, EC 2.7.1.74). Catalysed by deoxycitidine/deoxyadenosine/deoxyguanosine kinase: DCK (109560557).
dCMP <=> dCDP. ATP + dCMP <=> ADP + dCDP (R01665, EC 2.7.4.14). Catalysed by UMP-CMP kinase: CMPK1; UMP-CMP kinase 2, mitochondrial: CMPK2.
2'-Deoxy-5-hydroxymethylcytidine-5'-diphosphate => 2'-Deoxy-5-hydroxymethylcytidine-5'-triphosphate. 2'-Deoxy-5-hydroxymethylcytidine-5'-diphosphate + ATP <=> 2'-Deoxy-5-hydroxymethylcytidine-5'-triphosphate + ADP (R00139, EC 2.7.4.6). Catalysed by nucleoside-diphosphate kinase: NME7, NME2, 109574136, NME6, NME3, NME4.
Deoxycytidine => Deoxyuridine. Deoxycytidine + H2O <=> Deoxyuridine + Ammonia (R02485, EC 3.5.4.5). Catalysed by cytidine deaminase: CDA (109574294).
Cytidine => CMP. GTP + Cytidine <=> GDP + CMP (R00517, EC 2.7.1.48). Catalysed by uridine kinase: UCK1, UCKL1, UCK2.
Cytidine => CMP. dATP + Cytidine <=> dADP + CMP (R01548). Catalysed by uridine kinase: UCK1, UCKL1, UCK2.
Cytidine => Uridine. Cytidine + H2O <=> Uridine + Ammonia (R01878, EC 3.5.4.5). Catalysed by cytidine deaminase: CDA.
Cytidine => CMP. dGTP + Cytidine <=> dGDP + CMP (R02091). Catalysed by uridine kinase: UCK1, UCKL1, UCK2.
Cytidine => CMP. dCTP + Cytidine <=> dCDP + CMP (R02371). Catalysed by uridine kinase: UCK1, UCKL1, UCK2.
Cytidine => CMP. dUTP + Cytidine <=> dUDP + CMP (R02372). Catalysed by uridine kinase: UCK1, UCKL1, UCK2.
CTP => CDP. CTP + H2O <=> CDP + Orthophosphate (R00569, EC 3.6.1.5). Catalysed by apyrase: ENTPD1, ENTPD3.
P1,P4-Bis(5'-uridyl) tetraphosphate => UTP. P1,P4-Bis(5'-uridyl) tetraphosphate + H2O <=> UTP + UMP (R00969, EC 3.6.1.17). Catalysed by bis(5'-nucleosidyl)-tetraphosphatase: NUDT2 (109563186).

[Modules complete in this genome]
Pyrimidine degradation, uracil => beta-alanine, thymine => 3-aminoisobutanoate (M00046)
Pyrimidine ribonucleotide biosynthesis, UMP => UDP/UTP,CDP/CTP (M00052)
Deoxyribonucleotide biosynthesis, ADP/GDP/CDP/UDP => dATP/dGTP/dCTP/dUTP (M00053)
Pyrimidine deoxyribonucleotide biosynthesis, UDP => dTTP (M00938)
